Fatty acid biosynthesis in Haplochromis burtoni

Class: Lipid metabolism. Proteins placed by automatic annotation (unreviewed entries).

Member: 3-hydroxyacyl-[acyl-carrier-protein] dehydratase (EC 4.2.1.59); 3-oxoacyl-[acyl-carrier-protein] reductase (EC 1.1.1.100); beta-ketoacyl-[acyl-carrier-protein] synthase I (EC 2.3.1.41); [acyl-carrier-protein] S-malonyltransferase (EC 2.3.1.39); enoyl-[acyl-carrier-protein] reductase (NADPH, Re-specific) (EC 1.3.1.39); enoyl-[acyl-carrier-protein] reductase (EC 1.3.1.104); oleoyl-[acyl-carrier-protein] hydrolase (EC 3.1.2.14); [acyl-carrier-protein] S-acetyltransferase (EC 2.3.1.38). Genes: ENSHBUG00000022976.1 (A0A3Q2X7Z1)
  a (3R)-hydroxyacyl-[ACP] = a (2E)-enoyl-[ACP] + H2O [RHEA:13097]
  (3R)-hydroxydecanoyl-[ACP] = (2E)-decenoyl-[ACP] + H2O [RHEA:41860]
  a (3R)-hydroxyacyl-[ACP] + NADP(+) = a 3-oxoacyl-[ACP] + NADPH + H(+) [RHEA:17397]
  a fatty acyl-[ACP] + malonyl-[ACP] + H(+) = a 3-oxoacyl-[ACP] + holo-[ACP] + CO2 [RHEA:22836]
  holo-[ACP] + malonyl-CoA = malonyl-[ACP] + CoA [RHEA:41792]
  hexanoyl-[ACP] + malonyl-[ACP] + H(+) = 3-oxooctanoyl-[ACP] + holo-[ACP] + CO2 [RHEA:41836]
  tetradecanoyl-[ACP] + malonyl-[ACP] + H(+) = 3-oxohexadecanoyl-[ACP] + holo-[ACP] + CO2 [RHEA:41900]
  dodecanoyl-[ACP] + malonyl-[ACP] + H(+) = 3-oxotetradecanoyl-[ACP] + holo-[ACP] + CO2 [RHEA:41884]
  decanoyl-[ACP] + malonyl-[ACP] + H(+) = 3-oxododecanoyl-[ACP] + holo-[ACP] + CO2 [RHEA:41868]
  octanoyl-[ACP] + malonyl-[ACP] + H(+) = 3-oxodecanoyl-[ACP] + holo-[ACP] + CO2 [RHEA:41852]
  butanoyl-[ACP] + malonyl-[ACP] + H(+) = 3-oxohexanoyl-[ACP] + holo-[ACP] + CO2 [RHEA:41820]
  a 2,3-saturated acyl-[ACP] + NADP(+) = a (2E)-enoyl-[ACP] + NADPH + H(+) [RHEA:22564]
  (3R)-hydroxyhexadecanoyl-[ACP] = (2E)-hexadecenoyl-[ACP] + H2O [RHEA:41908]
  (3R)-hydroxyhexanoyl-[ACP] = (2E)-hexenoyl-[ACP] + H2O [RHEA:41828]
  3-oxodecanoyl-[ACP] + NADPH + H(+) = (3R)-hydroxydecanoyl-[ACP] + NADP(+) [RHEA:41856]
  (3R)-hydroxyoctanoyl-[ACP] = (2E)-octenoyl-[ACP] + H2O [RHEA:41844]
  3-oxohexadecanoyl-[ACP] + NADPH + H(+) = (3R)-hydroxyhexadecanoyl-[ACP] + NADP(+) [RHEA:41904]
  (3R)-hydroxytetradecanoyl-[ACP] = (2E)-tetradecenoyl-[ACP] + H2O [RHEA:41892]
  3-oxobutanoyl-[ACP] + NADPH + H(+) = (3R)-hydroxybutanoyl-[ACP] + NADP(+) [RHEA:41804]
  (2E)-butenoyl-[ACP] + NADPH + H(+) = butanoyl-[ACP] + NADP(+) [RHEA:41812]
  (3R)-hydroxybutanoyl-[ACP] = (2E)-butenoyl-[ACP] + H2O [RHEA:41808]
  3-oxohexanoyl-[ACP] + NADPH + H(+) = (3R)-hydroxyhexanoyl-[ACP] + NADP(+) [RHEA:41824]
  hexadecanoyl-[ACP] + malonyl-[ACP] + H(+) = 3-oxooctadecanoyl-[ACP] + holo-[ACP] + CO2 [RHEA:41916]
  (3R)-hydroxydodecanoyl-[ACP] = (2E)-dodecenoyl-[ACP] + H2O [RHEA:41876]
  3-oxooctanoyl-[ACP] + NADPH + H(+) = (3R)-hydroxyoctanoyl-[ACP] + NADP(+) [RHEA:41840]
  (2E)-hexenoyl-[ACP] + NADPH + H(+) = hexanoyl-[ACP] + NADP(+) [RHEA:41832]
  (2E)-hexadecenoyl-[ACP] + NADPH + H(+) = hexadecanoyl-[ACP] + NADP(+) [RHEA:41912]
  tetradecanoyl-[ACP] + H2O = tetradecanoate + holo-[ACP] + H(+) [RHEA:30123]
  (2E)-octadecenoyl-[ACP] + NADPH + H(+) = octadecanoyl-[ACP] + NADP(+) [RHEA:41928]
  3-oxooctadecanoyl-[ACP] + NADPH + H(+) = (3R)-hydroxyoctadecanoyl-[ACP] + NADP(+) [RHEA:41920]
  hexadecanoyl-[ACP] + H2O = hexadecanoate + holo-[ACP] + H(+) [RHEA:41932]
  holo-[ACP] + acetyl-CoA = acetyl-[ACP] + CoA [RHEA:41788]
  (2E)-octenoyl-[ACP] + NADPH + H(+) = octanoyl-[ACP] + NADP(+) [RHEA:41848]
  (3R)-hydroxyoctadecanoyl-[ACP] = (2E)-octadecenoyl-[ACP] + H2O [RHEA:41924]
  (2E)-tetradecenoyl-[ACP] + NADPH + H(+) = tetradecanoyl-[ACP] + NADP(+) [RHEA:41896]
  acetyl-[ACP] + malonyl-[ACP] + H(+) = 3-oxobutanoyl-[ACP] + holo-[ACP] + CO2 [RHEA:41800]
  3-oxotetradecanoyl-[ACP] + NADPH + H(+) = (3R)-hydroxytetradecanoyl-[ACP] + NADP(+) [RHEA:41888]
  (2E)-decenoyl-[ACP] + NADPH + H(+) = decanoyl-[ACP] + NADP(+) [RHEA:41864]
  (2E)-dodecenoyl-[ACP] + NADPH + H(+) = dodecanoyl-[ACP] + NADP(+) [RHEA:41880]
  3-oxododecanoyl-[ACP] + NADPH + H(+) = (3R)-hydroxydodecanoyl-[ACP] + NADP(+) [RHEA:41872]
Member: very-long-chain 3-oxoacyl-CoA synthase (EC 2.3.1.199). Genes: ELOVL7 (A0A3Q2UZH4), ELOVL1 (A0A3Q2V484), ELOVL4 (A0A3Q2WPS4)
  a very-long-chain acyl-CoA + malonyl-CoA + H(+) = a very-long-chain 3-oxoacyl-CoA + CO2 + CoA [RHEA:32727]
Member: very-long-chain 3-oxoacyl-CoA synthase (EC 2.3.1.199). Genes: ELOVL6 (A0A3Q2URX3)
  a very-long-chain acyl-CoA + malonyl-CoA + H(+) = a very-long-chain 3-oxoacyl-CoA + CO2 + CoA [RHEA:32727]
  hexadecanoyl-CoA + malonyl-CoA + H(+) = 3-oxooctadecanoyl-CoA + CO2 + CoA [RHEA:35315]
  (9Z)-octadecenoyl-CoA + malonyl-CoA + H(+) = 3-oxo-(11Z)-eicosenoyl-CoA + CO2 + CoA [RHEA:36511]
  (9Z,12Z)-octadecadienoyl-CoA + malonyl-CoA + H(+) = (11Z,14Z)-3-oxoicosa-11,14-dienoyl-CoA + CO2 + CoA [RHEA:36503]
  (9Z,12Z,15Z)-octadecatrienoyl-CoA + malonyl-CoA + H(+) = (11Z,14Z,17Z)-3-oxoeicosatrienoyl-CoA + CO2 + CoA [RHEA:36523]
  (9Z)-hexadecenoyl-CoA + malonyl-CoA + H(+) = 3-oxo-(11Z)-octadecenoyl-CoA + CO2 + CoA [RHEA:39675]
  dodecanoyl-CoA + malonyl-CoA + H(+) = 3-oxotetradecanoyl-CoA + CO2 + CoA [RHEA:60140]
  tetradecanoyl-CoA + malonyl-CoA + H(+) = 3-oxohexadecanoyl-CoA + CO2 + CoA [RHEA:39167]
Member: very-long-chain 3-oxoacyl-CoA synthase (EC 2.3.1.199). Genes: ELOVL6 (A0A3Q2WBN0)
  a very-long-chain acyl-CoA + malonyl-CoA + H(+) = a very-long-chain 3-oxoacyl-CoA + CO2 + CoA [RHEA:32727]
  hexadecanoyl-CoA + malonyl-CoA + H(+) = 3-oxooctadecanoyl-CoA + CO2 + CoA [RHEA:35315]
  tetradecanoyl-CoA + malonyl-CoA + H(+) = 3-oxohexadecanoyl-CoA + CO2 + CoA [RHEA:39167]
  dodecanoyl-CoA + malonyl-CoA + H(+) = 3-oxotetradecanoyl-CoA + CO2 + CoA [RHEA:60140]
Member: very-long-chain 3-oxoacyl-CoA synthase (EC 2.3.1.199). Genes: ELOVL6 (A0A3Q2V9Q4)
  a very-long-chain acyl-CoA + malonyl-CoA + H(+) = a very-long-chain 3-oxoacyl-CoA + CO2 + CoA [RHEA:32727]
  hexadecanoyl-CoA + malonyl-CoA + H(+) = 3-oxooctadecanoyl-CoA + CO2 + CoA [RHEA:35315]
  dodecanoyl-CoA + malonyl-CoA + H(+) = 3-oxotetradecanoyl-CoA + CO2 + CoA [RHEA:60140]
  tetradecanoyl-CoA + malonyl-CoA + H(+) = 3-oxohexadecanoyl-CoA + CO2 + CoA [RHEA:39167]
Member: [acyl-carrier-protein] S-malonyltransferase (EC 2.3.1.39). Genes: ENSHBUG00000015314.1 (A0A3Q2VN65), ENSHBUG00000015259.1 (A0A3Q3CTF1)
  holo-[ACP] + malonyl-CoA = malonyl-[ACP] + CoA [RHEA:41792]
Member: very-long-chain (3R)-3-hydroxyacyl-CoA dehydratase (EC 4.2.1.134). Genes: ENSHBUG00000011595.1 (A0A3Q2VEQ3), ENSHBUG00000013444.1 (A0A3Q2VKR6), HACD3 (A0A3Q2VSG9), ENSHBUG00000016790.1 (A0A3Q3C6C0)
  a very-long-chain (3R)-3-hydroxyacyl-CoA = a very-long-chain (2E)-enoyl-CoA + H2O [RHEA:45812]
  (3R)-hydroxyhexadecanoyl-CoA = (2E)-hexadecenoyl-CoA + H2O [RHEA:39159]
